MapMan bin: Phytohormone action > cytokinin > transport > cytokinin transporter (ABCG14)
Species: Cucumis sativus L.
Database: MapMan bin assignment (PLAZA 5.0)
Identifier: 11.4.4.1
Parent bin: Phytohormone action > cytokinin > transport

Genes assigned to this bin (1):
- CsaV3_4G007160
